DNA replication in Neodiprion lecontei

Class: Genetic information processing. Proteins placed by automatic annotation (unreviewed entries).

Member: ribonucleoside-diphosphate reductase (EC 1.17.4.1). Genes: LOC107226637 (A0A6J0C6P3)
  a 2'-deoxyribonucleoside 5'-diphosphate + [thioredoxin]-disulfide + H2O = a ribonucleoside 5'-diphosphate + [thioredoxin]-dithiol [RHEA:23252]
